Pyrimidine metabolism in Limnochorda pilosa HC45
Subsystem of EMBL GEMs Limnochorda pilosa HC45, a genome-scale metabolic model of Limnochorda pilosa HC45. It holds 3 reactions and 3 genes.
The model file names no subsystems; reactions are grouped by the subsystem or pathway that their identifiers have in BiGG, VMH, KEGG or MetaCyc, so a group may be only a fragment of its pathway.

1. DCTP deaminase, EC 3.5.4.13
   CTP + H+ + H2O -> Ammonium + UTP  (cytosol)
   Genes: WP_068140050.1

2. Pyruvate kinase(5), EC 2.7.1.40
   H+ + IDP + Phosphoenolpyruvate -> ITP + Pyruvate  (cytosol)
   Genes: WP_068135943.1

3. Pyrimidine-nucleoside phosphorylase (cytosine), EC 2.4.2.2
   Cytosine + Alpha-D-Ribose 1-phosphate -> Cytidine + Phosphate  (cytosol)
   Genes: WP_068136560.1

Genes: WP_068140050.1, WP_068135943.1, WP_068136560.1